# Selenocompound metabolism - Paramecium tetraurelia
KEGG pathway ptm00450
Organism: Paramecium tetraurelia (Eukaryotes > Protists > Alveolates > Ciliates)
The steps and any description are KEGG's general ones. This genome's genes are matched to them by orthology.
Class: Metabolism > Metabolism of other amino acids

## Reactions
* Hydrogen selenide => Selenophosphoric acid. ATP + Hydrogen selenide + H2O <=> AMP + Selenophosphoric acid + Orthophosphate (R03595, EC 2.7.9.3). Catalysed by selenide, water dikinase: GSPATT00013099001.
* O-Phosphoseryl-tRNA(Sec) + Selenophosphoric acid => L-Selenocysteinyl-tRNA(Sec). O-Phosphoseryl-tRNA(Sec) + Selenophosphoric acid + H2O <=> L-Selenocysteinyl-tRNA(Sec) + 2 Orthophosphate (R08224, EC 2.9.1.2). Catalysed by O-phospho-L-seryl-tRNASec:L-selenocysteinyl-tRNA synthase: GSPATT00003110001.
* Se-Methyl-L-selenocysteine => Methaneselenol. Se-Methyl-L-selenocysteine + H2O <=> Pyruvate + Ammonia + Methaneselenol (R09366, EC 4.4.1.1). Catalysed by cystathionine gamma-lyase: GSPATT00013229001, GSPATT00024749001, GSPATT00029327001.
* L-Selenomethionine => Methaneselenol. L-Selenomethionine + H2O <=> Methaneselenol + Ammonia + 2-Oxobutanoate (R04770, EC 4.4.1.1). Catalysed by cystathionine gamma-lyase: GSPATT00013229001, GSPATT00024749001, GSPATT00029327001.
* L-Selenomethionine => Selenomethionyl-tRNA(Met). ATP + L-Selenomethionine + tRNA(Met) <=> AMP + Diphosphate + Selenomethionyl-tRNA(Met) (R04773, EC 6.1.1.10). Catalysed by methionyl-tRNA synthetase: GSPATT00008809001, GSPATT00029389001, GSPATT00035649001.
* Selenite => Hydrogen selenide. Hydrogen selenide + 3 NADP+ + 3 H2O <=> Selenite + 3 NADPH + 5 H+ (R03596, EC 1.8.1.9). Catalysed by thioredoxin reductase (NADPH): GSPATT00003243001, GSPATT00004919001, GSPATT00009320001, GSPATT00018972001, GSPATT00019814001, GSPATT00024507001, GSPATT00025537001, GSPATT00030771001, GSPATT00035057001.
* Methylselenic acid => Methaneselenol. 2 NADPH + 2 H+ + Methylselenic acid <=> 2 NADP+ + 2 H2O + Methaneselenol (R09372, EC 1.8.1.9). Catalysed by thioredoxin reductase (NADPH): GSPATT00003243001, GSPATT00004919001, GSPATT00009320001, GSPATT00018972001, GSPATT00019814001, GSPATT00024507001, GSPATT00025537001, GSPATT00030771001, GSPATT00035057001.
